Pathway: ATP-dependent chromatin remodeling - Agelaius tricolor (tricolored blackbird)
KEGG pathway atrc03082
Organism: Agelaius tricolor (tricolored blackbird) (Eukaryotes > Animals > Birds > Passeriformes)
The steps and any description are KEGG's general ones. This genome's genes are matched to them by orthology.
Only part of this genome's gene assignments is listed here.
Class: Genetic Information Processing > Chromosome

Genes:
POLE3 (139603164): DNA polymerase epsilon subunit 3 [K02326; EC 2.7.7.7]
RUVBL1 (139595885): RuvB-like protein 1 [K04499; EC 5.6.2.4]
UCHL5 (139594215): ubiquitin carboxyl-terminal hydrolase L5 [K05610; EC 3.4.19.12]
139596998: actin beta/gamma 1 [K05692]
ACTB (139598034): actin, cytoplasmic 1 [K05692]
ACTG1 (139601917): actin, cytoplasmic 2 [K05692]
HDAC2 (139595218): histone deacetylase 1/2 [K06067; EC 3.5.1.98]
HDAC1 (139602863): histone deacetylase 1/2 [K06067; EC 3.5.1.98]
TRRAP (139598089): transformation/transcription domain-associated protein [K08874]
YY1 (139589777): transcription factor YY [K09201]
RBBP4 (139603063): histone-binding protein RBBP4 [K10752]
139588117: histone H2A-IV [K11251]
MACROH2A1 (139597677): core histone macro-H2A.1 isoform X1 [K11251]
KAT5 (139586435): histone acetyltransferase HTATIP [K11304; EC 2.3.1.48]
EP400 (139598667): E1A-binding protein p400 [K11320; EC 5.6.2.-]
BRD8 (139597826): bromodomain-containing protein 8 [K11321]
EPC1 (139590855): enhancer of polycomb-like protein [K11322]
EPC2 (139593935): enhancer of polycomb-like protein [K11322]
DMAP1 (139594434): DNA methyltransferase 1-associated protein 1 [K11324]
RUVBL2 (139586652): RuvB-like protein 2 [K11338; EC 5.6.2.3]
MORF4L1 (139596677): mortality factor 4-like protein 1 [K11339]
ACTL6A (139595086): actin-like protein 6A [K11340]
YEATS4 (139588291): YEATS domain-containing protein 4 [K11341]
MRGBP (139599429): MRG-binding protein [K11343]
MEAF6 (139602952): chromatin modification-related protein EAF6 [K11344]
139587231: methyl-CpG-binding domain protein 2 [K11590]
SMARCA4 (139585722): SWI/SNF-related matrix-associated actin-dependent regulator of chromatin subfamily A member 2/4 [K11647; EC 5.6.2.-]
SMARCA2 (139589070): SWI/SNF-related matrix-associated actin-dependent regulator of chromatin subfamily A member 2/4 [K11647; EC 5.6.2.-]
SMARCB1 (139598823): SWI/SNF-related matrix-associated actin-dependent regulator of chromatin subfamily B member 1 [K11648]
SMARCC2 (139586367): SWI/SNF-related matrix-associated actin-dependent regulator of chromatin subfamily C [K11649]
SMARCC1 (139605037): SWI/SNF-related matrix-associated actin-dependent regulator of chromatin subfamily C [K11649]
SMARCD1 (139585880): SWI/SNF-related matrix-associated actin-dependent regulator of chromatin subfamily D [K11650]
SMARCD2 (139601734): SWI/SNF-related matrix-associated actin-dependent regulator of chromatin subfamily D [K11650]
SMARCD3 (139605022): SWI/SNF-related matrix-associated actin-dependent regulator of chromatin subfamily D [K11650]
SMARCE1 (139601480): SWI/SNF-related matrix-associated actin-dependent regulator of chromatin subfamily E member 1 [K11651]
ACTL6B (139586721): actin-like protein 6B [K11652]
ARID1B (139593685): AT-rich interactive domain-containing protein 1 [K11653]
ARID1A (139603014): AT-rich interactive domain-containing protein 1 [K11653]
139586167: SWI/SNF-related matrix-associated actin-dependent regulator of chromatin subfamily A member 5-like [K11654; EC 5.6.2.-]
BAZ1A (139589968): bromodomain adjacent to zinc finger domain protein 1A [K11655]
CHRAC1 (139587484): chromatin accessibility complex protein 1 [K11656]
RSF1 (139592745): remodeling and spacing factor 1 [K11657]
BAZ1B (139600017): bromodomain adjacent to zinc finger domain protein 1B [K11658]
RBBP7 (139591896): histone-binding protein RBBP7 [K11659]
MTA2 (139586310): metastasis-associated protein MTA [K11660]
MTA3 (139590066): metastasis-associated protein MTA [K11660]
MTA1 (139594092): metastasis-associated protein MTA [K11660]
ACTR6 (139588172): actin-related protein 6 [K11662]
ZNHIT1 (139586503): zinc finger HIT domain-containing protein 1 [K11663]
INO80 (139590155): chromatin-remodeling ATPase INO80 [K11665; EC 5.6.2.-]
INO80C (139604070): INO80 complex subunit C [K11667]
INO80D (139593613): INO80 complex subunit D [K11668]
NFRKB (139600917): nuclear factor related to kappa-B-binding protein [K11671]
ACTR5 (139599399): actin-related protein 5 [K11672]
ACTR8 (139595924): actin-related protein 8 [K11673]
MCRS1 (139587162): microspherule protein 1 [K11674]
SMARCA1 (139597291): SWI/SNF-related matrix-associated actin-dependent regulator of chromatin subfamily A member 1 [K11727; EC 5.6.2.-]
PBRM1 (139595980): protein polybromo-1 [K11757]
ARID2 (139588344): AT-rich interactive domain-containing protein 2 [K11765]
DPF2 (139586450): zinc finger protein ubi-d4 [K13196]
BAZ2A (139604704): bromodomain adjacent to zinc finger domain protein 2A [K15224]
SS18 (139585671): protein SSXT [K15623]
SS18L1 (139599565): protein SSXT [K15623]
BRD9 (139601271): bromodomain-containing protein 9 [K22184]
PHF10 (139591986): BRG1-associated factor 45A [K22197]
139586544: zinc finger protein neuro-d4/cer-d4 [K22198]
DPF3 (139590094): zinc finger protein neuro-d4/cer-d4 [K22198]
GATAD2B (139585071): transcriptional repressor p66 [K23194]
GATAD2A (139602301): transcriptional repressor p66 [K23194]
PHF6 (139597233): PHD finger protein 6 [K23310]
BCL7A (139598559): B-cell CLL/lymphoma 7 protein [K25605]
BCL7B (139599865): B-cell CLL/lymphoma 7 protein [K25605]
BICRA (139585836): BRD4-interacting chromatin-remodeling complex-associated protein [K25612]
CECR2 (139587710): cat eye syndrome critical region protein 2 [K25830]
CDK2AP1 (139598525): cyclin-dependent kinase 2-associated protein 1 [K26454]
